Oxidative phosphorylation in Paramecium bursaria

Class: Energy metabolism. Proteins placed by automatic annotation (unreviewed entries).

Member: cytochrome-c oxidase (EC 7.1.1.9). Genes: COI (G1BWL4)
  4 Fe(II)-[cytochrome c] + O2 + 8 H(+)(in) = 4 Fe(III)-[cytochrome c] + 2 H2O + 4 H(+)(out) [RHEA:11436]
